A KEGG organism pathway
Organism: Nonlabens sp. MB-3u-79 (Prokaryotes > Bacteria > Bacteroidota > Nonlabens)
Genes are placed on KEGG's reference pathway by orthology. The organism may not use every step.

Reaction sequence 1 (genes listed for only part of it)
1. D-Glucose 1-phosphate => UDP-glucose. Reaction R00289. No gene is listed for this step.
2. UDP-glucose => Amylose. Reaction R00292. No gene is listed for this step.
3. From the substrate of step 1: D-Glucose 1-phosphate => ADP-glucose. ATP + D-Glucose 1-phosphate <=> Diphosphate + ADP-glucose (R00948, EC 2.7.7.27). Catalysed by glucose-1-phosphate adenylyltransferase: CW736_06910.
4. ADP-glucose => Amylose. ADP-glucose + Amylose <=> ADP + Amylose (R02421, EC 2.4.1.21). Catalysed by starch synthase: CW736_05185, CW736_06905.
5. Amylose <=> Starch (R02110, EC 2.4.1.18). Catalysed by 1,4-alpha-glucan branching enzyme: CW736_06915.

Further reactions
D-Glucose 1-phosphate <=> D-Glucose 6-phosphate (R08639, EC 5.4.2.2). Catalysed by phosphoglucomutase: CW736_12870.
D-Glucose => D-Glucose 6-phosphate. ATP + D-Glucose <=> ADP + D-Glucose 6-phosphate (R00299, EC 2.7.1.2). Catalysed by glucokinase: glk (CW736_12060).
beta-D-Glucose 1-phosphate <=> D-Glucose 6-phosphate (R11310, EC 5.4.2.6). Catalysed by beta-phosphoglucomutase: pgmB (CW736_05995).
D-Glucose 6-phosphate <=> D-Fructose 6-phosphate (R00771, EC 5.3.1.9). Catalysed by glucose-6-phosphate isomerase: CW736_02790.
UDP-glucose + D-Glucose 6-phosphate => alpha,alpha'-Trehalose 6-phosphate. UDP-glucose + alpha-D-Glucose 6-phosphate <=> UDP + alpha,alpha'-Trehalose 6-phosphate (R02737, EC 2.4.1.15). Catalysed by trehalose 6-phosphate synthase/phosphatase: CW736_01030.
alpha,alpha'-Trehalose 6-phosphate => alpha,alpha-Trehalose. alpha,alpha'-Trehalose 6-phosphate + H2O <=> alpha,alpha-Trehalose + Orthophosphate (R02778, EC 3.1.3.12). Catalysed by trehalose 6-phosphate synthase/phosphatase: CW736_01030.
Cellobiose => D-Glucose. Cellobiose + H2O <=> 2 D-Glucose (R00306, EC 3.2.1.21). Catalysed by beta-glucosidase: CW736_08110.
Cellodextrin => Cellobiose + D-Glucose. Cellodextrin + (n-2) H2O <=> (n-2) D-Glucose + Cellobiose (R02887, EC 3.2.1.21). Catalysed by beta-glucosidase: CW736_08110.
Starch <=> Dextrin + Maltose (R02112, EC 3.2.1.1, 3.2.1.133). Catalysed by alpha-amylase: CW736_13310; cyclomaltodextrinase / maltogenic alpha-amylase / neopullulanase: CW736_06010.
Maltose => D-Glucose. Maltose + H2O <=> 2 D-Glucose (R00028, EC 3.2.1.20). Catalysed by alpha-glucosidase: CW736_06920.
Maltose => D-Glucose + beta-D-Glucose 1-phosphate. Maltose + Orthophosphate <=> D-Glucose + beta-D-Glucose 1-phosphate (R01555, EC 2.4.1.8). Catalysed by maltose phosphorylase: CW736_06000.
Cyclomaltodextrin => Maltodextrin. Cyclomaltodextrin + H2O <=> Maltodextrin (R03122, EC 3.2.1.54). Catalysed by cyclomaltodextrinase / maltogenic alpha-amylase / neopullulanase: CW736_06010.
Maltodextrin => Maltose. Maltodextrin + H2O <=> Maltose (R11262, EC 3.2.1.1, 3.2.1.133). Catalysed by alpha-amylase: CW736_13310; cyclomaltodextrinase / maltogenic alpha-amylase / neopullulanase: CW736_06010.
Sucrose => D-Glucose + D-Fructose. Sucrose + H2O <=> D-Fructose + D-Glucose (R00801, EC 3.2.1.20). Catalysed by alpha-glucosidase: CW736_06920.
1,3-beta-D-Glucan => D-Glucose. 1,3-beta-D-Glucan + H2O <=> D-Glucose + 1,3-beta-D-Glucan (R00308, EC 3.2.1.58). Catalysed by glucan 1,3-beta-glucosidase: CW736_08105.
beta-D-Glucoside => D-Glucose. beta-D-Glucoside + H2O <=> D-Glucose + ROH (R03527, EC 3.2.1.21). Catalysed by beta-glucosidase: CW736_08110.

Name of this pathway: Starch and sucrose metabolism - Nonlabens sp. MB-3u-79
KEGG pathway nob00500
Class: Metabolism > Carbohydrate metabolism

Modules complete in this genome
Glycogen biosynthesis, glucose-1P => glycogen/starch (M00854)
